One subsystem of Path2Models BMID000000140511, a genome-scale metabolic model of Taeniopygia guttata: 34 reactions and 46 genes.
The model assigns no subsystems; reactions are grouped by the KEGG pathway of their KEGG reaction, so a group may be only a fragment of its pathway. Arrows are two-way because the pipeline did not curate directions.

1. Succinate:ubiquinone oxidoreductase, EC 1.3.5.1
   succinate(2-) + Ubiquinone ⇌ Ubiquinol + fumarate(2-)  (intracellular)
   Genes: SDHB or SDHD or SDHA
   KEGG R02164

2. (S)-malate hydro-lyase (fumarate-forming), EC 4.2.1.2
   H2O + fumarate(2-) ⇌ (S)-malate  (intracellular)
   Genes: FH
   KEGG R01082

3. (S)-malate:NAD+ oxidoreductase, EC 1.1.1.299, 1.1.1.37, 1.1.1.38
   H(+) + NADH(2-) + oxaloacetate ⇌ NAD(+) + (S)-malate  (intracellular)
   Genes: MDH1 or MDH2
   KEGG R00342

4. (S)-malate:NAD+ oxidoreductase (decarboxylating), EC 1.1.1.38, 1.1.1.39, 1.1.1.40, 4.1.1.3
   NAD(+) + (S)-malate ⇌ NADH(2-) + CO(2) + pyruvate  (intracellular)
   Genes: ME2 or ME1 or ME3
   KEGG R00214

5. pyruvate:thiamin diphosphate acetaldehydetransferase (decarboxylating), EC 1.2.4.1, 2.2.1.6, 4.1.1.1
   H(+) + H(+) + pyruvate + Thiamine diphosphate ⇌ CO(2) + 2-Hydroxyethyl-ThPP  (intracellular)
   Genes: PDHA1 or PDHB
   KEGG R00014

6. R03270, EC 1.2.4.1
   H(+) + [Dihydrolipoyllysine-residue acetyltransferase] S-acetyldihydrolipoyllysine + Thiamine diphosphate ⇌ 2-Hydroxyethyl-ThPP + Enzyme N6-(lipoyl)lysine  (intracellular)
   Genes: PDHA1 or PDHB
   KEGG R03270

7. enzyme N6-(dihydrolipoyl)lysine:NAD+ oxidoreductase, EC 1.8.1.4
   H(+) + NADH(2-) + Enzyme N6-(lipoyl)lysine ⇌ dihydrolipoylprotein + NAD(+)  (intracellular)
   Genes: DLD or DLST or OGDHL or OGDH
   KEGG R07618

8. acetyl-CoA:enzyme N6-(dihydrolipoyl)lysine S-acetyltransferase, EC 2.3.1.12
   dihydrolipoylprotein + acetyl-CoA(4-) ⇌ CoA + [Dihydrolipoyllysine-residue acetyltransferase] S-acetyldihydrolipoyllysine  (intracellular)
   Genes: DLAT
   KEGG R02569

9. Acetaldehyde:NAD+ oxidoreductase, EC 1.17.1.4, 1.2.1.18, 1.2.1.19, 1.2.1.21, 1.2.1.22, 1.2.1.24, 1.2.1.28, 1.2.1.3, 1.2.1.31, 1.2.1.32, 1.2.1.36, 1.2.1.39, 1.2.1.41, 1.2.1.46, 1.2.1.47, 1.2.1.48, 1.2.1.5, 1.2.1.69, 1.2.1.8, 1.5.1.12
   H2O + acetaldehyde + NAD(+) ⇌ 2 H(+) + NADH(2-) + acetate  (intracellular)
   Genes: ALDH2 or ALDH7A1 or ALDH9A1 or 100226132 or ALDH1A3 or LOC100232483
   KEGG R00710

10. Acetaldehyde:NADP+ oxidoreductase, EC 1.2.1.3, 1.2.1.4, 1.2.1.5
   H2O + NADP(+) + acetaldehyde ⇌ 2 H(+) + acetate + NADPH  (intracellular)
   Genes: ALDH1A3 or LOC100232483 or ALDH2 or ALDH7A1 or ALDH9A1 or 100226132
   KEGG R00711

11. Acetyl-CoA hydrolase, EC 3.1.2.1
   H2O + acetyl-CoA(4-) ⇌ H(+) + CoA + acetate  (intracellular)
   Genes: ACOT12
   KEGG R00227

12. ATP:acetate adenylyltransferase, EC 6.2.1.1
   H(+) + acetate + ATP ⇌ diphosphate(3-) + acetyl AMP  (intracellular)
   Genes: ACSS2 or ACSS1
   KEGG R00316

13. acetyl adenylate:CoA acetyltransferase, EC 6.2.1.1
   H(+) + AMP + acetyl-CoA(4-) ⇌ CoA + acetyl AMP  (intracellular)
   Genes: ACSS2 or ACSS1
   KEGG R00236

14. Acetyl phosphate phosphohydrolase, EC 3.6.1.7
   H2O + acetyl phosphate(2-) ⇌ H(+) + acetate + phosphate  (intracellular)
   Genes: ACYP2 or ACYP1
   KEGG R00317

15. Acetate:CoA ligase (ADP-forming), EC 6.2.1.13
   CoA + acetate + ATP ⇌ acetyl-CoA(4-) + ADP + phosphate  (intracellular)
   Genes: ACSS2 or ACSS1
   KEGG R00229

16. Acetyl-CoA:acetyl-CoA C-acetyltransferase, EC 2.3.1.16, 2.3.1.9
   CoA + acetoacetyl-CoA(4-) ⇌ 2 acetyl-CoA(4-)  (intracellular)
   Genes: ACAT1 or ACAT2
   KEGG R00238

17. Acetyl-CoA:carbon-dioxide ligase (ADP-forming), EC 6.4.1.2
   H(+) + malonyl-CoA(5-) + ADP + phosphate ⇌ acetyl-CoA(4-) + ATP + bicarbonate  (intracellular)
   Genes: ACACB or ACACA
   KEGG R00742

18. Acetyl-CoA:formate C-acetyltransferase, EC 1.97.1.4, 2.3.1.54
   CoA + pyruvate ⇌ acetyl-CoA(4-) + formate  (intracellular)
   Genes: PDHX or DLAT or PDHA1 or DLD or PDHB
   KEGG R00212

19. pyruvate:ferredoxin 2-oxidoreductase (CoA-acetylating), EC 1.2.7.-, 1.2.7.1
   H(+) + CO(2) + reduced ferredoxin + acetyl-CoA(4-) ⇌ CoA + oxidized ferredoxin + pyruvate  (intracellular)
   Genes: PDHX or DLAT or PDHA1 or DLD or PDHB
   KEGG R01196

20. (S)-Lactate:NAD+ oxidoreductase, EC 1.1.1.27
   H(+) + NADH(2-) + pyruvate ⇌ (S)-lactate + NAD(+)  (intracellular)
   Genes: LDHB or LDHA
   KEGG R00703

21. (S)-Lactate:ferricytochrome-c 2-oxidoreductase, EC 1.1.2.3
   2 H(+) + pyruvate + 2 ferrocytochrome c ⇌ (S)-lactate + 2 ferricytochrome c  (intracellular)
   Genes: LDHB or LDHA
   KEGG R00196

22. (R)-Lactate:ferricytochrome-c 2-oxidoreductase, EC 1.1.2.4
   2 H(+) + pyruvate + 2 ferrocytochrome c ⇌ 2 ferricytochrome c + (R)-lactate  (intracellular)
   Genes: LOC100227651
   KEGG R00197

23. (R)-S-Lactoylglutathione hydrolase, EC 3.1.2.6
   H(+) + (R)-lactate + glutathione ⇌ (R)-S-lactoylglutathionate(1-) + H2O  (intracellular)
   Genes: HAGH
   KEGG R01736

24. (R)-S-Lactoylglutathione methylglyoxal-lyase (isomerizing), EC 4.4.1.5
   methylglyoxal + glutathione ⇌ (R)-S-lactoylglutathionate(1-)  (intracellular)
   Genes: GLO1
   KEGG R02530

25. (S)-Lactate:oxaloacetate oxidoreductase, EC 1.1.99.7
   pyruvate + (S)-malate ⇌ (S)-lactate + oxaloacetate  (intracellular)
   Genes: LDHB or LDHA
   KEGG R01447

26. GTP:oxaloacetate carboxy-lyase (adding GTP;phosphoenolpyruvate-forming), EC 4.1.1.32
   H(+) + oxaloacetate + GTP ⇌ CO(2) + GDP(2-) + phosphoenolpyruvate  (intracellular)
   Genes: PCK1
   KEGG R00431

27. ITP:oxaloacetate carboxy-lyase (adding ITP; phosphoenolpyruvate-forming), EC 4.1.1.32, 4.1.1.49
   H(+) + CO(2) + phosphoenolpyruvate + IDP ⇌ ITP(3-) + oxaloacetate  (intracellular)
   Genes: PCK1
   KEGG R00726

28. ATP:oxaloacetate carboxy-lyase (transphosphorylating;phosphoenolpyruvate-forming), EC 4.1.1.49
   CO(2) + ADP + phosphoenolpyruvate ⇌ ATP + oxaloacetate  (intracellular)
   Genes: PCK1
   KEGG R00341

29. phosphate:oxaloacetate carboxy-lyase (adding phosphate;phosphoenolpyruvate-forming), EC 4.1.1.31
   H(+) + oxaloacetate + phosphate ⇌ CO(2) + H2O + phosphoenolpyruvate  (intracellular)
   Genes: PCK1
   KEGG R00345

30. (S)-Malate:NADP+ oxidoreductase(oxaloacetate-decarboxylating), EC 1.1.1.38, 1.1.1.39, 1.1.1.40, 4.1.1.3
   CO(2) + pyruvate + NADPH ⇌ NADP(+) + (S)-malate  (intracellular)
   Genes: ME1 or ME3
   KEGG R00216

31. ATP:pyruvate 2-O-phosphotransferase, EC 2.7.1.40
   pyruvate + ATP ⇌ H(+) + ADP + phosphoenolpyruvate  (intracellular)
   Genes: PKM or NME2 or NME6 or NME5 or NME3 or NME1 or NME7
   KEGG R00200

32. NTP:pyruvate O2-phosphotransferase, EC 2.7.1.40
   pyruvate + ribonucleoside triphosphate ⇌ ribonucleoside diphosphate + phosphoenolpyruvate  (intracellular)
   Genes: PKM
   KEGG R02320

33. ATP:pyruvate,water phosphotransferase, EC 2.7.9.2
   H2O + pyruvate + ATP ⇌ 2 H(+) + AMP + phosphoenolpyruvate + phosphate  (intracellular)
   Genes: PKM
   KEGG R00199

34. (R)-Lactaldehyde:NAD+ oxidoreductase, EC 1.1.1.21, 1.1.1.78, 1.1.1.79
   H(+) + NADH(2-) + methylglyoxal ⇌ NAD(+) + (R)-lactaldehyde  (intracellular)
   Genes: GRHPR
   KEGG R02527

Genes: ALDH2, ALDH7A1, ALDH9A1, 100226132, ALDH1A3, LOC100232483, PDHA1, PDHB, DLAT, LDHB, LDHA, PKM, NME2, NME6, NME5, NME3, NME1, NME7, DLD, DLST, OGDHL, OGDH, PCK1, SDHB, SDHD, SDHA, FH, MDH1, MDH2, ACAT1, ACAT2, GLO1, LOC100227651, HAGH, ME2, ME1, ME3, ACSS2, ACSS1, ACOT12, ACACB, ACACA, GRHPR, ACYP2, ACYP1, PDHX

Subsystem: Pyruvate metabolism